Organism: Capillibacterium thermochitinicola. Proteins placed by automatic annotation (unreviewed entries).

Sub-pathway: AMP from IMP
Step 1 of 2: adenylosuccinate synthase (EC 6.3.4.4). Genes: purA (G5B42_00965, A0A8J6HZB6)
  IMP + L-aspartate + GTP = N(6)-(1,2-dicarboxyethyl)-AMP + GDP + phosphate + 2 H(+) [RHEA:15753]
Step 2 of 2: adenylosuccinate lyase (EC 4.3.2.2). Genes: purB (G5B42_05635, A0A8J6LLY5)
  N(6)-(1,2-dicarboxyethyl)-AMP = fumarate + AMP [RHEA:16853]
  (2S)-2-[5-amino-1-(5-phospho-beta-D-ribosyl)imidazole-4-carboxamido]succinate = 5-amino-1-(5-phospho-beta-D-ribosyl)imidazole-4-carboxamide + fumarate [RHEA:23920]

Pathway: AMP biosynthesis via de novo pathway (purine metabolism) in Capillibacterium thermochitinicola.
